L-leucine biosynthesis in Halopseudomonas phragmitis

Class: Amino-acid biosynthesis. Proteins placed by automatic annotation (unreviewed entries).

Sub-pathway: L-leucine from 3-methyl-2-oxobutanoate
Step 1 of 4: 2-isopropylmalate synthase (EC 2.3.3.13). Genes: leuA (BVH74_01705, A0A1V0B0U7), leuA (BVH74_08100, A0A1V0B448)
  3-methyl-2-oxobutanoate + acetyl-CoA + H2O = (2S)-2-isopropylmalate + CoA + H(+) [RHEA:21524]
Step 2 of 4: 3-isopropylmalate dehydratase (EC 4.2.1.33). Genes: leuC (BVH74_14750, A0A1V0B7L9), leuD (BVH74_14745, A0A1V0B7R7)
  (2R,3S)-3-isopropylmalate = (2S)-2-isopropylmalate [RHEA:32287]
Step 3 of 4: 3-isopropylmalate dehydrogenase (EC 1.1.1.85). Genes: leuB (BVH74_14740, A0A1V0BAD1)
  (2R,3S)-3-isopropylmalate + NAD(+) = 4-methyl-2-oxopentanoate + CO2 + NADH [RHEA:32271]
Step 4 of 4: branched-chain-amino-acid transaminase (EC 2.6.1.42). Genes: ilvE (BVH74_08630, A0A1V0BA03)
  L-isoleucine + 2-oxoglutarate = (S)-3-methyl-2-oxopentanoate + L-glutamate [RHEA:24801]
  L-leucine + 2-oxoglutarate = 4-methyl-2-oxopentanoate + L-glutamate [RHEA:18321]
  L-valine + 2-oxoglutarate = 3-methyl-2-oxobutanoate + L-glutamate [RHEA:24813]
